Organism: Aliidiomarina iranensis. Proteins placed by automatic annotation (unreviewed entries).

Sub-pathway: pyridoxal 5'-phosphate from pyridoxine 5'-phosphate
Step 1 of 1: pyridoxal 5'-phosphate synthase (EC 1.4.3.5). Genes: pdxH (CWE08_11570, A0A432VQG7)
  pyridoxine 5'-phosphate + O2 = pyridoxal 5'-phosphate + H2O2 [RHEA:15149]
  pyridoxamine 5'-phosphate + O2 + H2O = pyridoxal 5'-phosphate + H2O2 + NH4(+) [RHEA:15817]

Pathway: pyridoxal 5'-phosphate salvage (cofactor metabolism) in Aliidiomarina iranensis.
